Organism: Kitasatospora kifunensis. Proteins placed by automatic annotation (unreviewed entries).

Sub-pathway: D-glyceraldehyde 3-phosphate and glycerone phosphate from D-glucose
Step 2 of 4: glucose-6-phosphate isomerase (EC 5.3.1.9). Genes: pgi (FHR34_004574, A0A7W7R559)
  alpha-D-glucose 6-phosphate = beta-D-fructose 6-phosphate [RHEA:11816]
Step 3 of 4: 6-phosphofructokinase (EC 2.7.1.11). Genes: pfkA (FHR34_000397, A0A7W7VT89), pfkA (FHR34_002375, A0A7W7VUJ3)
  beta-D-fructose 6-phosphate + ATP = beta-D-fructose 1,6-bisphosphate + ADP + H(+) [RHEA:16109]
Step 4 of 4: fructose-bisphosphate aldolase (EC 4.1.2.13). Genes: FHR34_003538 (A0A7W7R3F5)
  beta-D-fructose 1,6-bisphosphate = D-glyceraldehyde 3-phosphate + dihydroxyacetone phosphate [RHEA:14729]

Sub-pathway: D-glyceraldehyde 3-phosphate from glycerone phosphate
Step 1 of 1: triose-phosphate isomerase (EC 5.3.1.1). Genes: tpiA (FHR34_004822, A0A7W7VXN0)
  D-glyceraldehyde 3-phosphate = dihydroxyacetone phosphate [RHEA:18585]

Sub-pathway: pyruvate from D-glyceraldehyde 3-phosphate
Step 2 of 5: phosphoglycerate kinase (EC 2.7.2.3). Genes: pgk (FHR34_004821, A0A7W7VXC8)
  (2R)-3-phosphoglycerate + ATP = (2R)-3-phospho-glyceroyl phosphate + ADP [RHEA:14801]
Step 3 of 5: phosphoglycerate mutase (2,3-diphosphoglycerate-dependent) (EC 5.4.2.11); phosphoglycerate mutase (2,3-diphosphoglycerate-independent) (EC 5.4.2.12). Genes: gpmA (FHR34_003989, A0A7W7R424)
  (2R)-2-phosphoglycerate = (2R)-3-phosphoglycerate [RHEA:15901]
Step 4 of 5: phosphopyruvate hydratase (EC 4.2.1.11). Genes: eno (FHR34_002881, A0A7W7R2B5)
  (2R)-2-phosphoglycerate = phosphoenolpyruvate + H2O [RHEA:10164]
Step 5 of 5: pyruvate kinase (EC 2.7.1.40). Genes: FHR34_001765 (A0A7W7QZM6), FHR34_002494 (A0A7W7R2B3)
  pyruvate + ATP = phosphoenolpyruvate + ADP + H(+) [RHEA:18157]

Pathway: glycolysis (carbohydrate degradation) in Kitasatospora kifunensis.
